Organism: Hortaea werneckii EXF-2000. Proteins placed by automatic annotation (unreviewed entries).

Sub-pathway: L-alanine and anthranilate from L-kynurenine
Step 1 of 1: kynureninase (EC 3.7.1.3). Genes: BNA5 (BTJ68_07705, A0A1Z5T6E8), BNA5 (BTJ68_05874, A0A1Z5TDI4), BNA5 (BTJ68_04920, A0A1Z5THU2)
  3-hydroxy-L-kynurenine + H2O = 3-hydroxyanthranilate + L-alanine + H(+) [RHEA:25143]
  L-kynurenine + H2O = anthranilate + L-alanine + H(+) [RHEA:16813]

Pathway: L-kynurenine degradation (amino-acid degradation) in Hortaea werneckii EXF-2000.
